Valine, leucine and isoleucine biosynthesis in unclassified Clostridiales 5 (metagenomic species pangenome msp_0917)
Subsystem of Gut microbiome atlas model msp_0917, a genome-scale metabolic model of unclassified Clostridiales 5 (metagenomic species pangenome msp_0917). It holds 10 reactions.
The model file names no subsystems; reactions are grouped by the subsystem or pathway that their identifiers have in BiGG, VMH, KEGG or MetaCyc, so a group may be only a fragment of its pathway.

1. 3-Carboxy-3-hydroxy-4-methylpentanoate 3-methyl-2-oxobutanoate-lyase, EC 2.3.3.13, 4.1.3.12
   H2O + Acetyl-CoA + 3-Methyl-2-oxobutanoate -> CoA + H+ + 2-Isopropylmalate  (cytosol)

2. 2-Isopropylmalate hydro-lyase, EC 4.2.1.33
   2-Isopropylmalate <-> H2O + 2-Isopropylmaleate  (cytosol)

3. 3-Isopropylmalate hydro-lyase, EC 4.2.1.33
   3-Isopropylmalate <-> H2O + 2-Isopropylmaleate  (cytosol)

4. (R)-2-Methylmalate hydro-lyase, EC 4.2.1.35
   D-Citramalate <-> H2O + Citraconate  (cytosol)

5. rxn02751
   H2O + Citraconate <-> D-erythro-3-Methylmalate  (cytosol)

6. (R)-2,3-Dihydroxy-3-methylbutanoate:NADP+ oxidoreductase, EC 1.1.1.86
   NADPH + H+ + 2-Oxo-3-hydroxyisovalerate -> NADP + 2,3-Dihydroxy-isovalerate  (cytosol)

7. 2-aceto-2-hydroxybutanoate synthase, EC 4.1.3.18
   Pyruvate + H+ + 2-Oxobutyrate -> CO2 + 2-Aceto-2-hydroxybutanoate  (cytosol)

8. (S)-2-Aceto-2-hydroxybutanoate:NADP+ oxidoreductase (isomerizing), EC 1.1.1.86, 5.4.99.3
   2-Aceto-2-hydroxybutanoate <-> (R)-3-Hydroxy-3-methyl-2-oxopentanoate  (cytosol)

9. (R)-2,3-Dihydroxy-3-methylpentanoate:NADP+ oxidoreductase, EC 1.1.1.86
   NADPH + H+ + (R)-3-Hydroxy-3-methyl-2-oxopentanoate -> NADP + 2,3-Dihydroxy-3-methylvalerate  (cytosol)

10. (R)-2,3-Dihydroxy-3-methylpentanoate hydro-lyase, EC 4.2.1.9
   2,3-Dihydroxy-3-methylvalerate -> H2O + 3MOP  (cytosol)